Organism: Mus musculus (translated from human by orthology)
Modification: phosphorylation
Evidence: text mining, prediction, high-throughput screens or automatic expansion of pathway diagrams; not curated as such by hand; the effect may be indirect

Proteins and sites reported downstream:
1. [this protein]: Thr57 [REACH, Sparser; PMID 18583310, 19244119, 20300520, 20837011, 21278783, 21307130, 21945617, 23184662, 24167567, 24375939, 24945486, 25353002, 33344694, 33803156, 8312359]; Thr59 [Sparser; PMID 8312359]; Ser360 [REACH; PMID 24958351]

Upstream protein: Eef2
Protein name: Elongation factor 2